Organism: Cardiobacterium hominis ATCC 15826. Proteins placed by automatic annotation (unreviewed entries).

Member: glucose-1-phosphate adenylyltransferase (EC 2.7.7.27). Genes: glgC (HMPREF0198_0144, C8N6L8)
  alpha-D-glucose 1-phosphate + ATP + H(+) = ADP-alpha-D-glucose + diphosphate [RHEA:12120]
Member: starch synthase (EC 2.4.1.21). Genes: glgA (HMPREF0198_0145, C8N6L9)
  [(1->4)-alpha-D-glucosyl](n) + ADP-alpha-D-glucose = [(1->4)-alpha-D-glucosyl](n+1) + ADP + H(+) [RHEA:18189]
Other members. Genes: glgB (HMPREF0198_0142, C8N6L6)

Pathway: glycogen biosynthesis (glycan biosynthesis) in Cardiobacterium hominis ATCC 15826.
